Glycine biosynthesis in Photorhabdus stackebrandtii

Class: Amino-acid biosynthesis. Proteins placed by automatic annotation (unreviewed entries).

Sub-pathway: glycine from L-serine
Step 1 of 1: glycine hydroxymethyltransferase (EC 2.1.2.1). Genes: glyA (C5470_03140, A0A7X5QJJ6)
  (6R)-5,10-methylene-5,6,7,8-tetrahydrofolate + glycine + H2O = (6S)-5,6,7,8-tetrahydrofolate + L-serine [RHEA:15481]
